L-proline biosynthesis in Amblyomma americanum

Class: Amino-acid biosynthesis. Proteins placed by automatic annotation (unreviewed entries).

Sub-pathway: L-glutamate 5-semialdehyde from L-ornithine
Step 1 of 1: ornithine aminotransferase (EC 2.6.1.13). Genes: A0A0C9S2U9
  a 2-oxocarboxylate + L-ornithine = L-glutamate 5-semialdehyde + an L-alpha-amino acid [RHEA:13877]

Sub-pathway: L-proline from L-glutamate 5-semialdehyde
Step 1 of 1: pyrroline-5-carboxylate reductase (EC 1.5.1.2). Genes: A0A0C9R1C2
  L-proline + NADP(+) = (S)-1-pyrroline-5-carboxylate + NADPH + 2 H(+) [RHEA:14109]
